Mycolic acid biosynthesis in Micromonospora rifamycinica

Class: Lipid metabolism. Proteins placed by automatic annotation (unreviewed entries).

Member: enoyl-[acyl-carrier-protein] reductase (NADH) (EC 1.3.1.9). Genes: GA0070623_5651 (A0A109IHC1)
  a 2,3-saturated acyl-[ACP] + NAD(+) = a (2E)-enoyl-[ACP] + NADH + H(+) [RHEA:10240]
